Organism: Scandinavium goeteborgense CCUG 66741, genome GCF_003935895.2 (Gammaproteobacteria); 7 of 10 orthologous groups of one pathway present.

- AceF, Pyruvate/2-oxoglutarate dehydrogenase complex, dihydrolipoamide acyltransferase (E2) component (COG0508; EC 2.3.1.12): A8O29_RS16050 (WP_110510091.1, 408 aa), A8O29_RS19025 (WP_125355360.1, 629 aa)
- PorA, Pyruvate:ferredoxin oxidoreductase or related 2-oxoacid:ferredoxin oxidoreductase, alpha subunit (COG0674; EC 1.2.7.1): A8O29_RS12755 (WP_125353925.1, 1174 aa)
- PorB, Pyruvate:ferredoxin oxidoreductase or related 2-oxoacid:ferredoxin oxidoreductase, beta subunit (COG1013; EC 1.2.7.1): A8O29_RS12755 (WP_125353925.1, 1174 aa)
- PorG, Pyruvate:ferredoxin oxidoreductase or related 2-oxoacid:ferredoxin oxidoreductase, gamma subunit (COG1014; EC 1.2.7.1): A8O29_RS12755 (WP_125353925.1, 1174 aa)
- PflD, Pyruvate-formate lyase (COG1882; EC 2.3.1.54): A8O29_RS05415 (WP_174081232.1, 764 aa), A8O29_RS15030 (WP_125353882.1, 760 aa), A8O29_RS15470 (WP_125354554.1, 810 aa)
- AceE, Pyruvate dehydrogenase complex, dehydrogenase (E1) component (COG2609; EC 1.2.4.1): A8O29_RS19030 (WP_125355361.1, 887 aa)
- PDC1, TPP-dependent 2-oxoacid decarboxylase, includes indolepyruvate decarboxylase (COG3961; EC 4.1.1.1): A8O29_RS06725 (WP_125354156.1, 553 aa)
Not found in this genome: AcoB (COG0022), AcoA (COG1071), PorD (COG1144)

Pathway or system: Pyruvate oxidation.
